One subsystem of AGORA2 Faecalibacterium prausnitzii ERR1022327, a genome-scale metabolic model of Faecalibacterium prausnitzii ERR1022327, version 2.01: 16 reactions and 13 genes.

reaction | equation | compartment | EC | gene rule | PMID
acetyl-phosphate methylamine:thioredoxin disulfide | Acetyl phosphate + H2O + methylammonium + Oxidized thioredoxin ⇌ H+ + phosphate + Sarcosine + Reduced thioredoxin | cytosol | - | - | -
aspartate kinase, irreversible | L-aspartate + ATP → 4-Phospho-L-aspartate + ADP | cytosol | - | ERR1022327.contigs.RAST.CDS.2491 | -
aspartate-semialdehyde dehydrogenase | L-Aspartate 4-semialdehyde + NADP+ + phosphate ⇌ 4-Phospho-L-aspartate + H+ + NADPH | cytosol | 1.2.1.11 | ERR1022327.contigs.RAST.CDS.2649 | -
glycerate dehydrogenase | H+ + 3-hydroxypyruvate + NADH ⇌ D-glycerate + NAD+ | cytosol | 1.1.1.29 | ERR1022327.contigs.RAST.CDS.913 | -
Glycerate dehydrogenase (NADP) | H+ + 3-hydroxypyruvate + NADPH ⇌ D-glycerate + NADP+ | cytosol | 1.1.1.79, 1.1.1.81 | ERR1022327.contigs.RAST.CDS.913 | -
homoserine dehydrogenase (NADH) | L-homoserine + NAD+ ⇌ L-Aspartate 4-semialdehyde + H+ + NADH | cytosol | 1.1.1.3 | ERR1022327.contigs.RAST.CDS.2489 | -
homoserine dehydrogenase (NADPH) | L-homoserine + NADP+ ⇌ L-Aspartate 4-semialdehyde + H+ + NADPH | cytosol | 1.1.1.3 | ERR1022327.contigs.RAST.CDS.2489 | -
homoserine kinase | ATP + L-homoserine → ADP + H+ + O-phosphonato-L-homoserine(2-) | cytosol | 2.7.1.39 | ERR1022327.contigs.RAST.CDS.2490 | -
Threonine Synthase | H2O + O-phosphonato-L-homoserine(2-) → phosphate + L-threonine | cytosol | 4.2.3.1 | ERR1022327.contigs.RAST.CDS.2705 | -
Threonine aldolase | L-threonine → Acetaldehyde + Glycine | cytosol | - | ERR1022327.contigs.RAST.CDS.1057 | -
Glycine Hydroxymethyltransferase, Reversible | L-serine + 5,6,7,8-Tetrahydrofolate ⇌ Glycine + H2O + 5,10-Methylenetetrahydrofolate | cytosol | 2.1.2.1 | ERR1022327.contigs.RAST.CDS.900 | -
Glycine N-Methyltransferase | S-Adenosyl-L-methionine + Glycine → S-Adenosyl-L-homocysteine + H+ + Sarcosine | cytosol | 2.1.1.156, 2.1.1.162, 2.1.1.20 | - | -
L-Threonine Deaminase | L-threonine → 2-Oxobutanoate + Ammonium | cytosol | 4.3.1.19 | ERR1022327.contigs.RAST.CDS.1227 | -
3-Phospho-D-glycerateNAD+ 2-oxidoreductase | 3-Phospho-D-glycerate + NAD+ ⇌ 3-phosphonatooxypyruvate(3-) + H+ + NADH | cytosol | 1.1.1.95 | ERR1022327.contigs.RAST.CDS.226 or ERR1022327.contigs.RAST.CDS.237 or ERR1022327.contigs.RAST.CDS.1642 | -
Phosphoserine Transaminase | 3-phosphonatooxypyruvate(3-) + L-glutamate → 2-Oxoglutarate + O-Phospho-L-serine | cytosol | 2.6.1.52 | ERR1022327.contigs.RAST.CDS.238 | -
Phosphoserine Phosphatase (L-Serine) | H2O + O-Phospho-L-serine → phosphate + L-serine | cytosol | 3.1.3.3 | - | -

Genes: ERR1022327.contigs.RAST.CDS.2649, ERR1022327.contigs.RAST.CDS.2491, ERR1022327.contigs.RAST.CDS.900, ERR1022327.contigs.RAST.CDS.913, ERR1022327.contigs.RAST.CDS.2489, ERR1022327.contigs.RAST.CDS.2490, ERR1022327.contigs.RAST.CDS.226, ERR1022327.contigs.RAST.CDS.237, ERR1022327.contigs.RAST.CDS.1642, ERR1022327.contigs.RAST.CDS.238, ERR1022327.contigs.RAST.CDS.1057, ERR1022327.contigs.RAST.CDS.1227, ERR1022327.contigs.RAST.CDS.2705

Subsystem: Glycine, serine, alanine, and threonine metabolism